MapMan bin: Cell cycle organisation > mitosis and meiosis > sister chromatid separation > cohesin loading > adherin-recruiting kinase (CDC7)
Species: Calamus simplicifolius
Database: MapMan bin assignment (PLAZA 5.0)
Identifier: 13.3.4.2.2
Parent bin: Cell cycle organisation > mitosis and meiosis > sister chromatid separation > cohesin loading

Genes assigned to this bin (1):
- CALSI_Maker00050009
